# Cell wall organisation > cell wall proteins > hydroxyproline-rich glycoprotein activities > arabinogalactan-protein activities > Fasciclin-type arabinogalactan protein (FLA)

Organism: Zoysia japonica ssp. nagirizaki
Source: MapMan bin assignment (PLAZA 5.0)

Genes assigned to this bin (28):
- Zjn_sc00002.1.g15910.1.am.mk
- Zjn_sc00003.1.g13820.1.am.mk
- Zjn_sc00004.1.g07780.1.am.mk
- Zjn_sc00005.1.g05380.1.am.mk
- Zjn_sc00006.1.g00900.1.am.mk
- Zjn_sc00008.1.g03580.1.sm.mk
- Zjn_sc00008.1.g09630.1.am.mk
- Zjn_sc00009.1.g07080.1.am.mk
- Zjn_sc00012.1.g01530.1.am.mk
- Zjn_sc00013.1.g06570.1.es.mkhc
- Zjn_sc00014.1.g06850.1.sm.mkhc
- Zjn_sc00015.1.g04590.1.am.mk
- Zjn_sc00015.1.g05110.1.am.mk
- Zjn_sc00016.1.g03750.1.sm.mk
- Zjn_sc00018.1.g02180.1.am.mk
- Zjn_sc00018.1.g02920.1.am.mk
- Zjn_sc00020.1.g03830.1.sm.mk
- Zjn_sc00025.1.g04210.1.sm.mk
- Zjn_sc00026.1.g03180.1.am.mk
- Zjn_sc00038.1.g01240.1.am.mk
- Zjn_sc00040.1.g04870.1.am.mk
- Zjn_sc00051.1.g01870.1.sm.mkhc
- Zjn_sc00092.1.g00400.1.am.mk
- Zjn_sc00095.1.g00320.1.am.mkhc
- Zjn_sc00147.1.g00360.1.am.mk
- Zjn_sc00206.1.g00120.1.am.mk
- Zjn_sc00225.1.g00100.1.am.mk
- Zjn_sc07626.1.g00010.1.am.mk

Identifier: 21.4.1.1.3
Parent bin: Cell wall organisation > cell wall proteins > hydroxyproline-rich glycoprotein activities > arabinogalactan-protein activities
